One subsystem of Path2Models BMID000000141336, a genome-scale metabolic model of Ricinus communis: 32 reactions and 47 genes.
The model assigns no subsystems; reactions are grouped by the KEGG pathway of their KEGG reaction, so a group may be only a fragment of its pathway. Arrows are two-way because the pipeline did not curate directions.

1. acetyl-CoA:acetoacetyl-CoA C-acetyltransferase (thioester-hydrolysing, carboxymethyl-forming), EC 2.3.3.10, 4.1.3.5
   H(+) + CoA + (3S)-3-hydroxy-3-methylglutaryl-CoA(5-) ⇌ acetoacetyl-CoA(4-) + H2O + acetyl-CoA(4-)  (intracellular)
   Genes: LOC8265393 [RCOM_1683050]

2. Acetyl-CoA:acetyl-CoA C-acetyltransferase, EC 2.3.1.16, 2.3.1.9
   CoA + acetoacetyl-CoA(4-) ⇌ 2 acetyl-CoA(4-)  (intracellular)
   Genes: LOC8289695 [RCOM_0690990] or LOC8280756 [RCOM_0860740] or RCOM_1926900

3. 1-Deoxy-D-xylulose-5-phosphate pyruvate-lyase (carboxylating), EC 2.2.1.7
   H(+) + pyruvate + D-glyceraldehyde 3-phosphate ⇌ CO(2) + 1-deoxy-D-xylulose 5-phosphate(2-)  (intracellular)
   Genes: LOC8277645 [RCOM_0025610] or LOC8277493 [RCOM_0410350] or LOC8262363 [RCOM_0679170] or LOC8284855 [RCOM_1053880]

4. ATP:(R)-5-diphosphomevalonate carboxy-lyase (adding ATP; isopentenyl-diphosphate-forming), EC 4.1.1.33
   H(+) + CO(2) + ADP + Isopentenyl diphosphate + phosphate ⇌ ATP + (R)-Mevalonate-5-diphosphate  (intracellular)
   Genes: LOC8262804 [RCOM_0888230]

5. ATP:(R)-5-phosphomevalonate phosphotransferase, EC 2.7.4.2
   (R)-Mevalonate-5-diphosphate + ADP ⇌ H(+) + ATP + (R)-5-phosphonatomevalonate(3-)  (intracellular)
   Genes: LOC8270372 [RCOM_0699810]

6. ATP:(R)-mevalonate 5-phosphotransferase, EC 2.7.1.36
   H(+) + (R)-5-phosphonatomevalonate(3-) + ADP ⇌ ATP + (R)-mevalonate  (intracellular)
   Genes: LOC8260664 [RCOM_0573350] or LOC8285549 [RCOM_1431350]

7. (R)-Mevalonate:NADP+ oxidoreductase (CoA acylating), EC 1.1.1.34
   2 H(+) + (3S)-3-hydroxy-3-methylglutaryl-CoA(5-) + 2 NADPH ⇌ CoA + (R)-mevalonate + 2 NADP(+)  (intracellular)
   Genes: LOC8258747 [RCOM_0612970] or LOC8285370 [RCOM_1565000] or LOC8273668 [RCOM_1602200]

8. (R)-Mevalonate:NAD+ oxidoreductase (CoA-acetylating), EC 1.1.1.88
   2 H(+) + 2 NADH(2-) + (3S)-3-hydroxy-3-methylglutaryl-CoA(5-) ⇌ CoA + (R)-mevalonate + 2 NAD(+)  (intracellular)
   Genes: LOC8258747 [RCOM_0612970] or LOC8285370 [RCOM_1565000] or LOC8273668 [RCOM_1602200]

9. R08210, EC 1.17.1.2
   Dimethylallyl diphosphate + H2O + NAD(+) ⇌ H(+) + NADH(2-) + 1-hydroxy-2-methyl-2-(E)-butenyl 4-diphosphate  (intracellular)
   Genes: LOC8279543 [RCOM_0938310]

10. (E)-4-hydroxy-3-methylbut-2-en-1-yl-diphosphate:oxidized ferredoxin oxidoreductase (hydrating), EC 1.17.7.1
   H(+) + 2-C-methyl-D-erythritol 2,4-cyclic diphosphate(2-) + 2 reduced ferredoxin ⇌ 2 oxidized ferredoxin + H2O + 1-hydroxy-2-methyl-2-(E)-butenyl 4-diphosphate  (intracellular)
   Genes: LOC8264075 [RCOM_0154370]

11. dimethyallyl diphosphate:NADP+ oxidoreductase, EC 1.17.1.2
   Dimethylallyl diphosphate + H2O + NADP(+) ⇌ H(+) + NADPH + 1-hydroxy-2-methyl-2-(E)-butenyl 4-diphosphate  (intracellular)
   Genes: LOC8279543 [RCOM_0938310]

12. isopentenyl-diphosphate:NAD(P)+ oxidoreductase, EC 1.17.1.2
   H2O + NADP(+) + Isopentenyl diphosphate ⇌ H(+) + NADPH + 1-hydroxy-2-methyl-2-(E)-butenyl 4-diphosphate  (intracellular)
   Genes: LOC8279543 [RCOM_0938310]

13. isopentenyl-diphosphate:NAD+ oxidoreductase, EC 1.17.1.2
   H2O + NAD(+) + Isopentenyl diphosphate ⇌ H(+) + NADH(2-) + 1-hydroxy-2-methyl-2-(E)-butenyl 4-diphosphate  (intracellular)
   Genes: LOC8279543 [RCOM_0938310]

14. 1-Deoxy-D-xylulose-5-phosphate isomeroreductase, EC 1.1.1.267
   H(+) + NADPH + 1-deoxy-D-xylulose 5-phosphate(2-) ⇌ 2-C-methyl-D-erythritol 4-phosphate(2-) + NADP(+)  (intracellular)
   Genes: LOC8289006 [RCOM_1510580]

15. CTP: 2-C-Methyl-D-erythritol 4-phosphate cytidylyltransferase, EC 2.7.7.60
   H(+) + diphosphate(3-) + 4-CDP-2-C-methyl-D-erythritol(2-) ⇌ H(+) + 2-C-methyl-D-erythritol 4-phosphate(2-) + CTP(3-)  (intracellular)
   Genes: LOC8262623 [RCOM_1298210]

16. CTP:2-trans,6-trans-farnesol O-phosphotransferase, EC 2.7.1.-
   H(+) + H(+) + CDP + 2-trans,-6-trans-farnesyl monophosphate ⇌ (2E,6E)-farnesol + CTP(3-)  (intracellular)
   Genes: LOC8272401 [RCOM_1474470]

17. 2-trans,6-trans-farnesol:NADP+ 1-oxidoreductase, EC 1.1.1.216
   H(+) + (2E,6E)-farnesal + NADPH ⇌ (2E,6E)-farnesol + NADP(+)  (intracellular)
   Genes: LOC8278896 [RCOM_1591110]

18. geranylgeranyl reductase, EC 1.3.1.83
   H(+) + Geranylgeranyl diphosphate + 3 NADPH ⇌ 3 NADP(+) + Phytyl diphosphate  (intracellular)
   Genes: LOC8268692 [RCOM_1110740] or LOC8263422 [RCOM_1471870]

19. ATP:4-(Cytidine 5'-diphospho)-2-C-methyl-D-erythritol 2-phosphotransferase, EC 2.7.1.148
   H(+) + 4-CDP-2-C-methyl-D-erythritol 2-phosphate + ADP ⇌ 4-CDP-2-C-methyl-D-erythritol(2-) + ATP  (intracellular)
   Genes: LOC8268775 [RCOM_0784670]

20. 2-Phospho-4-(cytidine 5'-diphospho)-2-C-methyl-D-erythritol CMP-lyase (cyclizing), EC 4.6.1.12
   4-CDP-2-C-methyl-D-erythritol 2-phosphate ⇌ 2-C-methyl-D-erythritol 2,4-cyclic diphosphate(2-) + CMP  (intracellular)
   Genes: LOC8287434 [RCOM_1688570]

21. Isopentenyl-diphosphate delta3-delta2-isomerase, EC 5.3.3.2
   Dimethylallyl diphosphate ⇌ Isopentenyl diphosphate  (intracellular)
   Genes: LOC8274290 [RCOM_1078490]

22. GPPSYN-RXN, EC 2.5.1.1, 2.5.1.10, 2.5.1.29
   Dimethylallyl diphosphate + Isopentenyl diphosphate ⇌ Geranyl diphosphate + diphosphate(3-)  (intracellular)
   Genes: LOC8268116 [RCOM_0013160] or LOC8279852 [RCOM_0082580] or LOC8262022 [RCOM_0426460] or LOC8286887 [RCOM_0523370] or LOC8264179 [RCOM_0553150] or LOC8271089 [RCOM_0747390] or LOC8279660 [RCOM_1373490]

23. Geranyl-diphosphate:isopentenyl-diphosphate geranyltrans-transferase, EC 2.5.1.1, 2.5.1.10, 2.5.1.29
   Geranyl diphosphate + Isopentenyl diphosphate ⇌ diphosphate(3-) + Farnesyl diphosphate  (intracellular)
   Genes: LOC8268116 [RCOM_0013160] or LOC8279852 [RCOM_0082580] or LOC8262022 [RCOM_0426460] or LOC8286887 [RCOM_0523370] or LOC8264179 [RCOM_0553150] or LOC8279660 [RCOM_1373490]

24. trans,trans-Farnesyl-diphosphate:isopentenyl-diphosphate farnesyltranstransferase, EC 2.5.1.29
   Farnesyl diphosphate + Isopentenyl diphosphate ⇌ diphosphate(3-) + Geranylgeranyl diphosphate  (intracellular)
   Genes: LOC8268116 [RCOM_0013160] or LOC8279852 [RCOM_0082580] or LOC8264179 [RCOM_0553150] or LOC8279660 [RCOM_1373490]

25. geranylgeranyl-diphosphate:isopentenyl-diphosphate transtransferase (adding 5 isopentenyl units), EC 2.5.1.85
   H(+) + Geranylgeranyl diphosphate + 5 Isopentenyl diphosphate ⇌ 5 diphosphate(3-) + Solanesyl diphosphate  (intracellular)
   Genes: LOC8258714 [RCOM_1182760]

26. geranyl-diphosphate:isopentenyl-diphosphate transtransferase (adding 7 isopentenyl units), EC 2.5.1.84
   H(+) + Geranyl diphosphate + 7 Isopentenyl diphosphate ⇌ 7 diphosphate(3-) + Solanesyl diphosphate  (intracellular)
   Genes: LOC8258714 [RCOM_1182760]

27. (2E,6E)-farnesyl-diphosphate:isopentenyl-diphosphate cistransferase (adding 10-55 isopentenyl units), EC 2.5.1.87
   Farnesyl diphosphate + Isopentenyl diphosphate ⇌ diphosphate(3-) + Dehydrodolichol diphosphate  (intracellular)
   Genes: RCOM_0274860 or LOC8289714 [RCOM_0275080] or LOC8289715 [RCOM_0275090] or LOC8286444 [RCOM_0612090] or LOC8268767 [RCOM_0873970] or LOC8279519 [RCOM_0937370]

28. farnesyl-diphosphate:protein-cysteine farnesyltransferase, EC 2.5.1.58
   Farnesyl diphosphate + Protein-cysteine ⇌ diphosphate(3-) + S-Farnesyl protein  (intracellular)
   Genes: LOC8266391 [RCOM_0143720] or LOC8269307 [RCOM_0850620]

29. CAAX protease, EC 3.4.22.-, 3.4.24.84
   H2O + S-Farnesyl protein ⇌ a peptide + Protein C-terminal S-farnesyl-L-cysteine  (intracellular)
   Genes: LOC8267177 [RCOM_0516500] or LOC8286673 [RCOM_1616330]

30. S-Adenosyl-L-methionine:protein-C-terminal-S-farnesyl-L-cysteine O-methyltransferase, EC 2.1.1.100
   S-adenosyl-L-homocysteine + Protein C-terminal S-farnesyl-L-cysteine methyl ester ⇌ S-adenosyl-L-methionine + Protein C-terminal S-farnesyl-L-cysteine  (intracellular)
   Genes: LOC8261997 [RCOM_0408950]

31. prenylcycteine methylesterase, EC 3.1.1.-
   H2O + Protein C-terminal S-farnesyl-L-cysteine methyl ester ⇌ methanol + Protein C-terminal S-farnesyl-L-cysteine  (intracellular)
   Genes: LOC8276140 [RCOM_0279610]

32. S-(2E,6E)-farnesyl-L-cysteine oxidase, EC 1.8.3.5, 1.8.3.6
   H2O + dioxygen + S-(2E,6E)-farnesyl-L-cysteine ⇌ (2E,6E)-farnesal + hydrogen peroxide + L-cysteine zwitterion  (intracellular)
   Genes: LOC8270275 [RCOM_1190550]

Subsystem: Terpenoid backbone biosynthesis